Pathway: Fatty acid biosynthesis - Leucobacter viscericola
KEGG pathway lvi00061
Organism: Leucobacter viscericola (Prokaryotes > Bacteria > Actinomycetota > Leucobacter)
Genes are placed on KEGG's reference pathway by orthology. The organism may not use every step.
Class: Metabolism > Lipid metabolism

[Fatty acid biosynthesis, initiation (module M00082, partly present)]
1. Acetyl-CoA <=> Malonyl-CoA. ATP + Acetyl-CoA + HCO3- <=> ADP + Orthophosphate + Malonyl-CoA (R00742, EC 6.4.1.2). Catalysed by acetyl-CoA carboxylase, biotin carboxylase subunit: G7068_08575; acetyl-CoA carboxylase biotin carboxyl carrier protein: G7068_08580; acetyl-CoA/propionyl-CoA/long-chain acyl-CoA carboxylase, biotin carboxylase, biotin carboxyl carrier protein: G7068_10070, G7068_11745.
2. Malonyl-CoA => Malonyl-[acyl-carrier protein]. Malonyl-CoA + Acyl-carrier protein <=> CoA + Malonyl-[acyl-carrier protein] (R01626, EC 2.3.1.39). Catalysed by [acyl-carrier-protein] S-malonyltransferase: G7068_01560.
3. From the substrate of step 1: Acetyl-CoA => Acetyl-[acyl-carrier protein]. Reaction R01624. No gene is listed for this step.
4. Acetyl-[acyl-carrier protein] + Malonyl-[acyl-carrier protein] => Acetoacetyl-[acp]. Acetyl-[acyl-carrier protein] + Malonyl-[acyl-carrier protein] <=> Acetoacetyl-[acp] + CO2 + Acyl-carrier protein (R04355, EC 2.3.1.179). Catalysed by 3-oxoacyl-[acyl-carrier-protein] synthase II: G7068_01575.
- Alternative to steps 3-4: Acetyl-CoA + Malonyl-[acyl-carrier protein] => Acetoacetyl-[acp]. Acetyl-CoA + Malonyl-[acyl-carrier protein] <=> Acetoacetyl-[acp] + CoA + CO2 (R10707, EC 2.3.1.180). Catalysed by 3-oxoacyl-[acyl-carrier-protein] synthase III: G7068_01565.

[Further reactions]
- Acetoacetyl-[acp] <=> (3R)-3-Hydroxybutanoyl-[acyl-carrier protein]. (3R)-3-Hydroxybutanoyl-[acyl-carrier protein] + NADP+ <=> Acetoacetyl-[acp] + NADPH + H+ (R04533, EC 1.1.1.100). Catalysed by 3-oxoacyl-[acyl-carrier protein] reductase: G7068_00480, G7068_00705, G7068_15335.
- Butyryl-[acp] + Malonyl-[acyl-carrier protein] => 3-Oxohexanoyl-[acp]. Butyryl-[acp] + Malonyl-[acyl-carrier protein] <=> 3-Oxohexanoyl-[acp] + CO2 + Acyl-carrier protein (R04952, EC 2.3.1.179). Catalysed by 3-oxoacyl-[acyl-carrier-protein] synthase II: G7068_01575.
- 3-Oxohexanoyl-[acp] <=> (3R)-3-Hydroxyhexanoyl-[acyl-carrier protein]. (3R)-3-Hydroxyhexanoyl-[acyl-carrier protein] + NADP+ <=> 3-Oxohexanoyl-[acp] + NADPH + H+ (R04953, EC 1.1.1.100). Catalysed by 3-oxoacyl-[acyl-carrier protein] reductase: G7068_00480, G7068_00705, G7068_15335.
- Hexanoyl-[acp] + Malonyl-[acyl-carrier protein] => 3-Oxooctanoyl-[acp]. Hexanoyl-[acp] + Malonyl-[acyl-carrier protein] <=> 3-Oxooctanoyl-[acp] + CO2 + Acyl-carrier protein (R04957, EC 2.3.1.179). Catalysed by 3-oxoacyl-[acyl-carrier-protein] synthase II: G7068_01575.
- 3-Oxooctanoyl-[acp] <=> (3R)-3-Hydroxyoctanoyl-[acyl-carrier protein]. (3R)-3-Hydroxyoctanoyl-[acyl-carrier protein] + NADP+ <=> 3-Oxooctanoyl-[acp] + NADPH + H+ (R04536, EC 1.1.1.100). Catalysed by 3-oxoacyl-[acyl-carrier protein] reductase: G7068_00480, G7068_00705, G7068_15335.
- Octanoyl-[acp] + Malonyl-[acyl-carrier protein] => 3-Oxodecanoyl-[acp]. Octanoyl-[acp] + Malonyl-[acyl-carrier protein] <=> 3-Oxodecanoyl-[acp] + CO2 + Acyl-carrier protein (R04960, EC 2.3.1.179). Catalysed by 3-oxoacyl-[acyl-carrier-protein] synthase II: G7068_01575.
- 3-Oxodecanoyl-[acp] <=> (3R)-3-Hydroxydecanoyl-[acyl-carrier protein]. (3R)-3-Hydroxydecanoyl-[acyl-carrier protein] + NADP+ <=> 3-Oxodecanoyl-[acp] + NADPH (R04534, EC 1.1.1.100). Catalysed by 3-oxoacyl-[acyl-carrier protein] reductase: G7068_00480, G7068_00705, G7068_15335.
- Decanoyl-[acp] + Malonyl-[acyl-carrier protein] => 3-Oxododecanoyl-[acp]. Decanoyl-[acp] + Malonyl-[acyl-carrier protein] <=> 3-Oxododecanoyl-[acp] + CO2 + Acyl-carrier protein (R04963, EC 2.3.1.179). Catalysed by 3-oxoacyl-[acyl-carrier-protein] synthase II: G7068_01575.
- 3-Oxododecanoyl-[acp] <=> (3R)-3-Hydroxydodecanoyl-[acyl-carrier protein]. (3R)-3-Hydroxydodecanoyl-[acyl-carrier protein] + NADP+ <=> 3-Oxododecanoyl-[acp] + NADPH + H+ (R04964, EC 1.1.1.100). Catalysed by 3-oxoacyl-[acyl-carrier protein] reductase: G7068_00480, G7068_00705, G7068_15335.
- Dodecanoyl-[acyl-carrier protein] + Malonyl-[acyl-carrier protein] => 3-Oxotetradecanoyl-[acp]. Dodecanoyl-[acyl-carrier protein] + Malonyl-[acyl-carrier protein] <=> 3-Oxotetradecanoyl-[acp] + CO2 + Acyl-carrier protein (R04726, EC 2.3.1.179). Catalysed by 3-oxoacyl-[acyl-carrier-protein] synthase II: G7068_01575.
- 3-Oxotetradecanoyl-[acp] <=> (3R)-3-Hydroxytetradecanoyl-[acyl-carrier protein]. (3R)-3-Hydroxytetradecanoyl-[acyl-carrier protein] + NADP+ <=> 3-Oxotetradecanoyl-[acp] + NADPH + H+ (R04566, EC 1.1.1.100). Catalysed by 3-oxoacyl-[acyl-carrier protein] reductase: G7068_00480, G7068_00705, G7068_15335.
- Tetradecanoyl-[acp] + Malonyl-[acyl-carrier protein] => 3-Oxohexadecanoyl-[acp]. Tetradecanoyl-[acp] + Malonyl-[acyl-carrier protein] <=> 3-Oxohexadecanoyl-[acp] + CO2 + Acyl-carrier protein (R04968, EC 2.3.1.179). Catalysed by 3-oxoacyl-[acyl-carrier-protein] synthase II: G7068_01575.
- 3-Oxohexadecanoyl-[acp] <=> (3R)-3-Hydroxypalmitoyl-[acyl-carrier protein]. (3R)-3-Hydroxypalmitoyl-[acyl-carrier protein] + NADP+ <=> 3-Oxohexadecanoyl-[acp] + NADPH + H+ (R04543, EC 1.1.1.100). Catalysed by 3-oxoacyl-[acyl-carrier protein] reductase: G7068_00480, G7068_00705, G7068_15335.
- Hexadecanoic acid => Palmitoyl-CoA. ATP + Hexadecanoic acid + CoA <=> AMP + Palmitoyl-CoA + Diphosphate (R01280, EC 6.2.1.3). Catalysed by long-chain-fatty-acid---CoA ligase: G7068_05625, G7068_10750, G7068_15345.
- Acyl-[acyl-carrier protein] + Malonyl-[acyl-carrier protein] => 3-Oxoacyl-[acyl-carrier protein]. Acyl-[acyl-carrier protein] + Malonyl-[acyl-carrier protein] <=> 3-Oxoacyl-[acyl-carrier protein] + CO2 + Acyl-carrier protein (R02768, EC 2.3.1.179). Catalysed by 3-oxoacyl-[acyl-carrier-protein] synthase II: G7068_01575.
- 3-Oxoacyl-[acyl-carrier protein] <=> (3R)-3-Hydroxyacyl-[acyl-carrier protein]. (3R)-3-Hydroxyacyl-[acyl-carrier protein] + NADP+ <=> 3-Oxoacyl-[acyl-carrier protein] + NADPH + H+ (R02767, EC 1.1.1.100). Catalysed by 3-oxoacyl-[acyl-carrier protein] reductase: G7068_00480, G7068_00705, G7068_15335.
- Hexadecanoyl-[acp] + Malonyl-[acyl-carrier protein] => 3-Oxostearoyl-[acp]. Hexadecanoyl-[acp] + Malonyl-[acyl-carrier protein] <=> 3-Oxostearoyl-[acp] + Acyl-carrier protein + CO2 (R07762, EC 2.3.1.179). Catalysed by 3-oxoacyl-[acyl-carrier-protein] synthase II: G7068_01575.
- 3-Oxostearoyl-[acp] <=> (3R)-3-Hydroxyoctadecanoyl-[acyl-carrier protein]. 3-Oxostearoyl-[acp] + NADPH + H+ <=> (3R)-3-Hydroxyoctadecanoyl-[acyl-carrier protein] + NADP+ (R07763, EC 1.1.1.100). Catalysed by 3-oxoacyl-[acyl-carrier protein] reductase: G7068_00480, G7068_00705, G7068_15335.
- Long-chain fatty acid => Long-chain acyl-CoA. ATP + Long-chain fatty acid + CoA <=> AMP + Diphosphate + Long-chain acyl-CoA (R00390, EC 6.2.1.3). Catalysed by long-chain-fatty-acid---CoA ligase: G7068_05625, G7068_10750, G7068_15345.

[Other genes on the map]
- G7068_01570: acyl carrier protein [K02078]

[Modules complete in this genome]
- beta-Oxidation, acyl-CoA synthesis (M00086)
